# Carbohydrate metabolism > galactose metabolism > D-galactokinase

Organism: Daucus carota
Source: MapMan bin assignment (PLAZA 5.0)

Genes assigned to this bin (2):
- DCAR_023360
- DCAR_026993

Identifier: 3.7.1
Parent bin: Carbohydrate metabolism > galactose metabolism
